A KEGG organism pathway
Organism: Microbacterium phosphatis (Prokaryotes > Bacteria > Actinomycetota > Microbacterium)
Projected from a reference pathway through KEGG orthologs, so not all of it need apply to this organism.
Only part of this genome's gene assignments is listed here.

Genes
  groL (ACOKGD_11910): chaperonin GroEL [K04077; EC 5.6.1.7]

The pathway described above: Integrated stress response (ISR) signaling pathway - Microbacterium phosphatis
KEGG pathway mphs04156
Class: Cellular Processes > Cell growth and death
